# RNA processing > messenger ribonucleoparticle (mRNP) export > TREX-2 mRNP trafficking complex > scaffold component GANP/SAC3

Organism: Eucalyptus grandis
Source: MapMan bin assignment (PLAZA 5.0)

Genes assigned to this bin (3):
- LOC104454500 (SAC3 family protein C)
- LOC104454163 (SAC3 family protein A)
- LOC104414935 (SAC3 family protein B)

Identifier: 16.10.2.1
Parent bin: RNA processing > messenger ribonucleoparticle (mRNP) export > TREX-2 mRNP trafficking complex
